A KEGG organism pathway
Organism: Mixta hanseatica (Prokaryotes > Bacteria > Enterobacteria > Mixta)
Genes are placed on KEGG's reference pathway by orthology. The organism may not use every step.

Reaction sequence 1:
Step 1: D-Glucose 1-phosphate => dTDP-glucose. dTTP + D-Glucose 1-phosphate <=> Diphosphate + dTDP-glucose (R02328, EC 2.7.7.24). Catalysed by glucose-1-phosphate thymidylyltransferase: rfbA (K6958_12335), rfbA (K6958_19220).
Step 2: dTDP-glucose => dTDP-4-oxo-6-deoxy-D-glucose. dTDP-glucose <=> dTDP-4-oxo-6-deoxy-D-glucose + H2O (R06513, EC 4.2.1.46). Catalysed by dTDP-glucose 4,6-dehydratase: rfbB (K6958_19225).
Step 3: dTDP-4-oxo-6-deoxy-D-glucose <=> dTDP-4-dehydro-beta-L-rhamnose (R06514, EC 5.1.3.13). Catalysed by dTDP-4-dehydrorhamnose 3,5-epimerase: rfbC (K6958_12340).
Step 4: dTDP-4-dehydro-beta-L-rhamnose => dTDP-L-rhamnose. dTDP-L-rhamnose + NADP+ <=> dTDP-4-dehydro-beta-L-rhamnose + NADPH + H+ (R02777, EC 1.1.1.133). Catalysed by dTDP-4-dehydrorhamnose reductase: rfbD (K6958_12345).

Reaction sequence 2:
Step 1: UDP-N-acetyl-alpha-D-glucosamine => UDP-2-acetamido-2,6-dideoxy-beta-L-arabino-hexos-4-ulose. UDP-N-acetyl-alpha-D-glucosamine <=> UDP-2-acetamido-2,6-dideoxy-beta-L-arabino-hexos-4-ulose + H2O (R09697, EC 4.2.1.115). Catalysed by UDP-N-acetylglucosamine 4,6-dehydratase: K6958_13125.
Step 2: UDP-2-acetamido-2,6-dideoxy-beta-L-arabino-hexos-4-ulose <=> UDP-2-acetamido-2,6-dideoxy-beta-L-lyxo-4-hexulose (R12553, EC 1.1.1.367). Catalysed by UDP-2-acetamido-2,6-beta-L-arabino-hexul-4-ose reductase: K6958_13120.
Step 3: UDP-2-acetamido-2,6-dideoxy-beta-L-lyxo-4-hexulose => UDP-2-acetamido-2,6-dideoxy-beta-L-talose. UDP-2-acetamido-2,6-dideoxy-beta-L-lyxo-4-hexulose + NADPH + H+ <=> UDP-2-acetamido-2,6-dideoxy-beta-L-talose + NADP+ (R12552, EC 1.1.1.367). Catalysed by UDP-2-acetamido-2,6-beta-L-arabino-hexul-4-ose reductase: K6958_13120.
Step 4: UDP-2-acetamido-2,6-dideoxy-beta-L-talose <=> UDP-N-acetyl-beta-L-fucosamine (R10676, EC 5.1.3.28). Catalysed by UDP-N-acetyl-L-fucosamine synthase: wecB (K6958_13115).

Reaction sequence 3:
Step 1: D-Glucose 1-phosphate => dTDP-glucose. Reaction R02328 (rfbA), as in step 1 of reaction sequence 1.
Step 2: dTDP-glucose => dTDP-4-oxo-6-deoxy-D-glucose. Reaction R06513 (rfbB), as in step 2 of reaction sequence 1.
Step 3: dTDP-4-oxo-6-deoxy-D-glucose => dTDP-4-amino-4,6-dideoxy-D-galactose. dTDP-4-amino-4,6-dideoxy-D-galactose + 2-Oxoglutarate <=> dTDP-4-oxo-6-deoxy-D-glucose + L-Glutamate (R04438, EC 2.6.1.59). Catalysed by dTDP-4-amino-4,6-dideoxygalactose transaminase: rffA (K6958_19210).
Step 4: dTDP-4-amino-4,6-dideoxy-D-galactose => dTDP-4-acetamido-4,6-dideoxy-alpha-D-galactose. Acetyl-CoA + dTDP-4-amino-4,6-dideoxy-D-galactose <=> CoA + dTDP-4-acetamido-4,6-dideoxy-alpha-D-galactose (R10142, EC 2.3.1.210). Catalysed by dTDP-4-amino-4,6-dideoxy-D-galactose acyltransferase: rffC (K6958_19215).

Reaction sequence 4:
Step 1: UDP-N-acetyl-alpha-D-glucosamine <=> UDP-N-acetyl-D-mannosamine (R00420, EC 5.1.3.14). Catalysed by UDP-N-acetylglucosamine 2-epimerase (non-hydrolysing): wecB (K6958_19235).
Step 2: UDP-N-acetyl-D-mannosamine => UDP-N-acetyl-D-mannosaminouronate. UDP-N-acetyl-D-mannosamine + 2 NAD+ + H2O <=> UDP-N-acetyl-D-mannosaminouronate + 2 NADH + 2 H+ (R03317, EC 1.1.1.336). Catalysed by UDP-N-acetyl-D-mannosaminuronic acid dehydrogenase: wecC (K6958_19230).

Further reactions:
* UDP-glucose => UDP-glucuronate. UDP-glucose + H2O + 2 NAD+ <=> UDP-glucuronate + 2 NADH + 2 H+ (R00286, EC 1.1.1.22). Catalysed by UDPglucose 6-dehydrogenase: K6958_11385.
* D-Glucose 1-phosphate <=> UDP-glucose. UTP + D-Glucose 1-phosphate <=> Diphosphate + UDP-glucose (R00289, EC 2.7.7.9). Catalysed by UTP--glucose-1-phosphate uridylyltransferase: galU (K6958_11390), galF (K6958_13180).
* N-Acetyl-alpha-D-glucosamine 1-phosphate => UDP-N-acetyl-alpha-D-glucosamine. UTP + N-Acetyl-alpha-D-glucosamine 1-phosphate <=> Diphosphate + UDP-N-acetyl-alpha-D-glucosamine (R00416, EC 2.7.7.23). Catalysed by bifunctional UDP-N-acetylglucosamine pyrophosphorylase / glucosamine-1-phosphate N-acetyltransferase: glmU (K6958_20190).

Other genes on the map:
* galE (K6958_13175): UDP-glucose 4-epimerase GalE [K01784; EC 5.1.3.2]
* K6958_11380: NAD-dependent epimerase [K08679; EC 5.1.3.6]
* manA (K6958_10245): mannose-6-phosphate isomerase [K01809; EC 5.3.1.8]
* K6958_12655: class I mannose-6-phosphate isomerase [K01809; EC 5.3.1.8]

Compounds on the reference map, across all species:
UDP-glucose; UDP-N-acetyl-alpha-D-glucosamine; UDP-alpha-D-galactose; D-Fructose 6-phosphate; GDP-mannose; D-Glucose 1-phosphate; CMP-N-acetylneuraminate; UDP-glucuronate; UDP-N-acetyl-D-galactosamine; N-Acetylneuraminate; D-Mannose 6-phosphate; GDP-L-fucose; CDP-glucose; UDP-D-galacturonate; D-Mannose 1-phosphate; N-Acetyl-D-mannosamine; dTDP-4-dehydro-beta-L-rhamnose; dTDP-glucose; UDP-N-acetyl-D-mannosamine; CDP-4-dehydro-6-deoxy-D-glucose; GDP-4-dehydro-6-deoxy-D-mannose; CDP-abequose; UDP-L-iduronate; GDP-6-deoxy-D-talose; GDP-6-deoxy-D-mannose; dTDP-6-deoxy-beta-L-talose; dTDP-L-rhamnose; CDP-3,6-dideoxy-D-glucose; CDP-3,6-dideoxy-D-mannose; UDP-alpha-D-galactofuranose; dTDP-4-amino-4,6-dideoxy-D-glucose; CDP-4-dehydro-3,6-dideoxy-D-glucose; dTDP-4-amino-4,6-dideoxy-D-galactose; N-Acetyl-alpha-D-glucosamine 1-phosphate; UDP-N-acetyl-2-amino-2-deoxy-D-glucuronate; UDP-2-acetamido-4-dehydro-2,6-dideoxyglucose; UDP-2-acetamido-4-amino-2,4,6-trideoxy-alpha-D-glucose; dTDP-4-acetamido-4,6-dideoxy-D-glucose; UDP-N-acetyl-D-mannosaminouronate; dTDP-D-fucose; dTDP-4-oxo-6-deoxy-D-glucose; dTDP-3-oxo-6-deoxy-D-glucose; dTDP-3-amino-3,6-dideoxy-D-glucose; UDP-N-acetyl-D-galactosaminuronic acid; CDP-4-dehydro-3,6-dideoxy-D-glucose epimer; CDP-ascarylose; UDP-2,3-diacetamido-2,3-dideoxy-alpha-D-glucuronate; UDP-2,3-diacetamido-2,3-dideoxy-alpha-D-mannuronate; UDP-2-acetamido-2,6-dideoxy-beta-L-arabino-hexos-4-ulose; dTDP-3-amino-3,6-dideoxy-alpha-D-galactopyranose; dTDP-3-dehydro-6-deoxy-alpha-D-galactopyranose; UDP-4-amino-4,6-dideoxy-N-acetyl-beta-L-altrosamine; UDP-2,4-bis(acetamido)-2,4,6-trideoxy-beta-L-altropyranose; 2,4-Bis(acetamido)-2,4,6-trideoxy-beta-L-altropyranose; Pseudaminic acid; CMP-pseudaminic acid; dTDP-3-acetamido-3,6-dideoxy-alpha-D-galactopyranose; UDP-2-acetamido-3-amino-2,3-dideoxy-alpha-D-glucuronate; UDP-2-acetamido-2-deoxy-alpha-D-ribo-hex-3-uluronate; dTDP-4-acetamido-4,6-dideoxy-alpha-D-galactose; GDP-4-dehydro-3,6-dideoxy-alpha-D-mannose; GDP-beta-L-colitose; GDP-4-amino-4,6-dideoxy-alpha-D-mannose; GDP-4-acetamido-4,6-dideoxy-alpha-D-mannose; dTDP-alpha-D-fucofuranose; UDP-2-acetamido-2,6-dideoxy-beta-L-talose; UDP-2-acetamido-2,6-dideoxy-beta-L-lyxo-4-hexulose; UDP-N-acetyl-beta-L-fucosamine; UDP-2-acetamido-2-deoxy-alpha-D-galacturonamide; UDP-2,3-dideoxy-2-acetamido-3-acetamidino-alpha-D-mannuronic acid; UDP-2-acetamido-4-(D-alanylamino)-2,4,6-trideoxy-alpha-D-glucopyranose; UDP-2-acetamido-4-(D-alanylamino)-2,4,6-trideoxy-alpha-D-mannopyranose; 2-Acetamido-4-(D-alanylamino)-2,4,6-trideoxy-D-mannopyranose; 5-N-Acetyl-7-N-(D-alanyl)-legionaminic acid; CMP-5-N-acetyl-7-N-(D-alanyl)-legionaminic acid; UDP-2,4-diacetamido-2,4,6-trideoxy-beta-L-idose; UDP-2,4-diacetamido-2,4,6-trideoxy-beta-L-gulose; 2,4-Diacetamido-2,4,6-trideoxy-beta-L-gulose; 5,7-Diacetamido-3,5,7,9-tetradeoxy-L-glycero-D-galacto-non-2-ulosonic acid; CMP-5,7-diacetamido-3,5,7,9-tetradeoxy-L-glycero-D-galacto-non-2-ulosonic acid; dTDP-3-acetamido-3,6-dideoxy-alpha-D-glucose; UDP-2-acetamido-2,6-dideoxy-beta-L-mannose; UDP-2-acetamido-2,6-dideoxy-beta-L-glucose; UDP-2-acetamido-2,6-dideoxy-alpha-D-galactose; UDP-2-acetamido-2,6-dideoxy-alpha-D-glucose; UDP-2,6-dideoxy-2-acetamidino-beta-L-galactose; UDP-4-amino-4,6-dideoxy-N-acetyl-beta-L-idosamine; GDP-N-formyl-alpha-D-perosamine; UDP-2-acetamido-4-amino-2,4,6-trideoxy-D-galactose; UDP-2-acetamido-2-deoxy-L-altruronic acid

The pathway described above: O-Antigen nucleotide sugar biosynthesis - Mixta hanseatica
KEGG pathway mhan00541
Class: Metabolism > Glycan biosynthesis and metabolism

The O-antigen is a repetitive glycan polymer with a repeat unit of two to six sugar residues, and comprises the outermost and immunogenic domain of the lipopolysaccharide (map00540). Most of the sugar residues are derived from nucleotide sugars and the genes for their biosynthesis seem to be well conserved among Gram-negative bacterial species. They include UDP-sugars synthesized from Glc-1P via UDP-Glc or from GlcNAc-1P via UDP-GlcNAc, GDP-sugars synthesized from Fru-6P via GDP-Man, and dTDP-sugars and CDP-sugars synthesized from Glc-1P via dTDP-Glc and CDP-Glc, respectively. CMP-sugars are also synthesized from UDP-GlcNAc. The O-antigen nucleotide sugar biosynthesis genes often form gene clusters with glycosyltransferase genes and other processing genes such as for translocation and polymerization.

Modules complete in this genome:
* CMP-KDO biosynthesis, ribulose-5P => CMP-KDO (M00063)
* ADP-LDmanHep biosynthesis, sedoheptulose-7P => ADP-LDmanHep (M00064)
* dTDP-L-Rha biosynthesis, Glc-1P => dTDP-L-Rha (M00793)
* UDP-L-FucNAc biosynthesis, UDP-GlcNAc => UDP-L-FucNAc (M00923)
* UDP-ManNAcA biosynthesis, UDP-GlcNAc => UDP-ManNAcA (M01014)
* dTDP-D-Fuc4NAc biosynthesis, Glc-1P => dTDP-D-Fuc4NAc (M01025)

Related pathways:
* Amino sugar and nucleotide sugar metabolism
